One subsystem of EMBL GEMs Tersicoccus phoenicis DSM 30849, a genome-scale metabolic model of Tersicoccus phoenicis DSM 30849: 14 reactions and 16 genes.
The model file names no subsystems; reactions are grouped by the subsystem or pathway that their identifiers have in BiGG, VMH, KEGG or MetaCyc, so a group may be only a fragment of its pathway.

1. Phosphoribosylpyrophosphate synthetase, EC 2.7.6.1
   ATP + Alpha-D-Ribose 5-phosphate <=> AMP + H+ + 5-Phospho-alpha-D-ribose 1-diphosphate  (cytosol)
   Genes: WP_076704562.1

2. ATP phosphoribosyltransferase, EC 2.4.2.17
   ATP + 5-Phospho-alpha-D-ribose 1-diphosphate => Diphosphate + 1-(5-Phosphoribosyl)-ATP  (cytosol)
   Genes: WP_076700605.1

3. Phosphoribosyl-ATP pyrophosphatase, EC 3.6.1.31
   H2O + 1-(5-Phosphoribosyl)-ATP => H+ + Diphosphate + 1-(5-Phosphoribosyl)-AMP  (cytosol)
   Genes: WP_076700632.1

4. Phosphoribosyl-AMP cyclohydrolase, EC 3.5.4.19
   H2O + 1-(5-Phosphoribosyl)-AMP => 1-(5-Phosphoribosyl)-5-[(5-phosphoribosylamino)methylideneamino]imidazole-4-carboxamide  (cytosol)
   Genes: WP_076703952.1

5. 1-(5-phosphoribosyl)-5-[(5-phosphoribosylamino)methylideneamino)imidazole-4-carboxamide isomerase, EC 5.3.1.16
   1-(5-Phosphoribosyl)-5-[(5-phosphoribosylamino)methylideneamino]imidazole-4-carboxamide <=> 5-[(5-phospho-1-deoxyribulos-1-ylamino)methylideneamino]-1-(5-phosphoribosyl)imidazole-4-carboxamide  (cytosol)
   Genes: WP_076704244.1

6. Imidazole-glycerol-3-phosphate synthase, EC 4.1.3.-
   L-Glutamine + 5-[(5-phospho-1-deoxyribulos-1-ylamino)methylideneamino]-1-(5-phosphoribosyl)imidazole-4-carboxamide => 5-Amino-1-(5-Phospho-D-ribosyl)imidazole-4-carboxamide + D-erythro-1-(Imidazol-4-yl)glycerol 3-phosphate + L-Glutamate + H+  (cytosol)
   Genes: WP_076700609.1

7. Imidazoleglycerol-phosphate dehydratase, EC 4.2.1.19
   D-erythro-1-(Imidazol-4-yl)glycerol 3-phosphate => H2O + 3-(Imidazol-4-yl)-2-oxopropyl phosphate  (cytosol)
   Genes: WP_076704247.1

8. Histidinol-phosphate transaminase, EC 2.6.1.9
   L-Glutamate + 3-(Imidazol-4-yl)-2-oxopropyl phosphate => 2-Oxoglutarate + L-Histidinol phosphate  (cytosol)
   Genes: WP_076701935.1 or WP_076704248.1

9. Histidinol-phosphatase, EC 3.1.3.15
   H2O + L-Histidinol phosphate => L-Histidinol + Phosphate  (cytosol)
   Genes: WP_083955892.1

10. Histidinol dehydrogenase, EC 1.1.1.23
   H2O + L-Histidinol + 2 NAD+ => 3 H+ + L-Histidine + 2 NADH  (cytosol)
   Genes: WP_083956203.1

11. Histidase r, EC 4.3.1.3
   L-Histidine => Ammonium + Urocanate  (cytosol)
   Genes: WP_076701646.1 or WP_076703806.1

12. Urocanase, EC 4.2.1.49
   H2O + Urocanate => 4-Imidazolone-5-propanoate  (cytosol)
   Genes: WP_076701651.1

13. Imidazolonepropionase, EC 3.5.2.7
   H2O + 4-Imidazolone-5-propanoate => H+ + N-Formimidoyl-L-glutamate  (cytosol)
   Genes: WP_076701648.1

14. Formimidoylglutamase, EC 3.5.3.8
   H+ + H2O + N-Formimidoyl-L-glutamate => L-Glutamate + Formamide  (cytosol)
   Genes: WP_076701656.1

Subsystem: Histidine metabolism